Organism: Streptomyces corynorhini. Proteins placed by automatic annotation (unreviewed entries).

Member: pyridoxal 5'-phosphate synthase (glutamine hydrolyzing) (EC 4.3.3.6). Genes: pdxS (DVH02_08785, A0A370BDT0)
  aldehydo-D-ribose 5-phosphate + D-glyceraldehyde 3-phosphate + L-glutamine = pyridoxal 5'-phosphate + L-glutamate + phosphate + 3 H2O + H(+) [RHEA:31507]
Member: pyridoxal 5'-phosphate synthase (glutamine hydrolyzing) (EC 4.3.3.6); glutaminase (EC 3.5.1.2). Genes: pdxT (DVH02_08790, A0A370B9T9)
  aldehydo-D-ribose 5-phosphate + D-glyceraldehyde 3-phosphate + L-glutamine = pyridoxal 5'-phosphate + L-glutamate + phosphate + 3 H2O + H(+) [RHEA:31507]
  L-glutamine + H2O = L-glutamate + NH4(+) [RHEA:15889]

Pathway: pyridoxal 5'-phosphate biosynthesis (cofactor biosynthesis) in Streptomyces corynorhini.
